Organism: Veillonella criceti. Proteins placed by automatic annotation (unreviewed entries).

Sub-pathway: spermidine from putrescine
Step 1 of 1: spermidine synthase (EC 2.5.1.16). Genes: speE (NCTC12020_01875, A0A380NP98)
  S-adenosyl 3-(methylsulfanyl)propylamine + putrescine = S-methyl-5'-thioadenosine + spermidine + H(+) [RHEA:12721]

Pathway: spermidine biosynthesis (amine and polyamine biosynthesis) in Veillonella criceti.
